A KEGG organism pathway
Organism: Mycolicibacterium gadium (Prokaryotes > Bacteria > Actinomycetota > Mycolicibacterium)
Derived from the reference map by orthology, which does not show that the pathway is active here.

Reactions:
Homogentisate => 4-Maleylacetoacetate. Homogentisate + Oxygen <=> 4-Maleylacetoacetate (R02519, EC 1.13.11.5). Catalysed by homogentisate 1,2-dioxygenase: hmgA (MGAD_23640).
Acrylonitrile => Acrylamide. Acrylamide <=> Acrylonitrile + H2O (R05379, EC 4.2.1.84). Catalysed by nitrile hydratase subunit alpha: nthA (MGAD_12890); nitrile hydratase subunit beta: MGAD_12880.
Acrylamide => Acrylic acid. Acrylic acid + Ammonia <=> Acrylamide + H2O (R05551, EC 3.5.1.4). Catalysed by amidase: MGAD_01770, MGAD_17140, MGAD_34990, MGAD_43510, amiB2 (MGAD_54510), MGAD_55890.
Phenylacetaldehyde => Phenylacetic acid. Phenylacetaldehyde + NAD+ + H2O <=> Phenylacetic acid + NADH + H+ (R02536, EC 1.2.1.39). Catalysed by phenylacetaldehyde dehydrogenase: MGAD_01410, MGAD_01430.
Phenylacetonitrile => 2-Phenylacetamide. Phenylacetonitrile + H2O <=> 2-Phenylacetamide (R07854, EC 4.2.1.84). Catalysed by nitrile hydratase subunit alpha: nthA; nitrile hydratase subunit beta: MGAD_12880.
2-Phenylacetamide => Phenylacetic acid. 2-Phenylacetamide + H2O <=> Phenylacetic acid + Ammonia (R02540, EC 3.5.1.4). Catalysed by amidase: MGAD_01770, MGAD_17140, MGAD_34990, MGAD_43510, amiB2, MGAD_55890.

Compounds on the reference map, across all species:
Fumarate; Acetoacetate; (S)-Lactate; Acrylic acid; Homogentisate; 2-Hydroxy-2,4-pentadienoate; Phenylacetaldehyde; Lactoyl-CoA; Propenoyl-CoA; 4-Maleylacetoacetate; 4-Fumarylacetoacetate; Acrylamide; Acrylonitrile; 2-Phenylacetamide; 3-Hydroxyphenylacetate; 2-Hydroxyphenylacetate; Styrene; Styrene-cis-2,3-dihydrodiol; 3-Vinylcatechol; Phenylacetic acid; 2-Hydroxy-6-oxoocta-2,4,7-trienoate; Phenylacetonitrile; (Z)-Phenylacetaldehyde oxime; (S)-2-Phenyloxirane

The pathway described above: Styrene degradation - Mycolicibacterium gadium
KEGG pathway mgad00643
Class: Metabolism > Xenobiotics biodegradation and metabolism

Related pathways:
Citrate cycle (TCA cycle); Phenylalanine metabolism; Benzoate degradation; Pyruvate metabolism; Propanoate metabolism
